Regulon: LPERR01G30700 targets (part 3 of 3)
Species: Leersia perrieri
Database: PlantRegMap
Method: promoter scan with the factor's binding motif, no further support

Genes with the motif in their promoter, continued:
LPERR07G19620, LPERR07G19650, LPERR07G19750, LPERR07G19790, LPERR07G19820, LPERR07G19840, LPERR07G19850, LPERR07G19890, LPERR07G19920, LPERR07G19950, LPERR07G19960, LPERR07G19980, LPERR07G19990, LPERR07G20000, LPERR07G20140, LPERR07G20350, LPERR07G20420, LPERR07G20440, LPERR07G20450, LPERR07G20480, LPERR07G20540, LPERR07G20550, LPERR07G20560, LPERR07G20790, LPERR07G20830,
LPERR07G20850, LPERR07G20930, LPERR07G20940, LPERR07G20970, LPERR07G20980, LPERR07G21070, LPERR07G21080, LPERR07G21160, LPERR07G21170, LPERR07G21210, LPERR07G21260, LPERR07G21510, LPERR07G21570, LPERR07G21620, LPERR07G21690, LPERR07G21840, LPERR07G21850, LPERR07G21860, LPERR07G21870, LPERR07G21910, LPERR07G22000, LPERR07G22020, LPERR07G22070, LPERR07G22130, LPERR07G22160,
LPERR07G22190, LPERR07G22200, LPERR07G22220, LPERR07G22410, LPERR07G22440, LPERR07G22450, LPERR07G22460, LPERR07G22480, LPERR07G22670, LPERR07G22710, LPERR07G22760, LPERR07G22800, LPERR07G22860, LPERR07G22870, LPERR07G22880, LPERR07G22910, LPERR07G22970, LPERR07G23030, LPERR07G23210, LPERR07G23260, LPERR07G23280, LPERR07G23340, LPERR07G23350, LPERR07G23400, LPERR07G23490,
LPERR07G23640, LPERR07G23650, LPERR07G23700, LPERR07G23790, LPERR07G23860, LPERR07G23870, LPERR07G23930, LPERR07G24020, LPERR07G24040, LPERR08G00120, LPERR08G00320, LPERR08G00430, LPERR08G00440, LPERR08G00460, LPERR08G00630, LPERR08G00740, LPERR08G00760, LPERR08G00870, LPERR08G01090, LPERR08G01320, LPERR08G01410, LPERR08G01450, LPERR08G01470, LPERR08G01580, LPERR08G01640,
LPERR08G01660, LPERR08G01690, LPERR08G01710, LPERR08G01740, LPERR08G01820, LPERR08G01860, LPERR08G01920, LPERR08G01960, LPERR08G01990, LPERR08G02060, LPERR08G02110, LPERR08G02120, LPERR08G02250, LPERR08G02320, LPERR08G02340, LPERR08G02350, LPERR08G02360, LPERR08G02400, LPERR08G02470, LPERR08G02540, LPERR08G02550, LPERR08G02630, LPERR08G02670, LPERR08G02700, LPERR08G02710,
LPERR08G02720, LPERR08G02740, LPERR08G02760, LPERR08G02780, LPERR08G02850, LPERR08G02940, LPERR08G02980, LPERR08G03060, LPERR08G03070, LPERR08G03150, LPERR08G03180, LPERR08G03190, LPERR08G03250, LPERR08G03280, LPERR08G03310, LPERR08G03350, LPERR08G03360, LPERR08G03430, LPERR08G03460, LPERR08G03580, LPERR08G03610, LPERR08G03670, LPERR08G03700, LPERR08G03710, LPERR08G03720,
LPERR08G03920, LPERR08G04020, LPERR08G04080, LPERR08G04160, LPERR08G04350, LPERR08G04370, LPERR08G04380, LPERR08G04390, LPERR08G04400, LPERR08G04450, LPERR08G04500, LPERR08G04520, LPERR08G04550, LPERR08G04560, LPERR08G04590, LPERR08G04610, LPERR08G04650, LPERR08G04690, LPERR08G04720, LPERR08G04740, LPERR08G04830, LPERR08G04840, LPERR08G04910, LPERR08G04950, LPERR08G04970,
LPERR08G05030, LPERR08G05070, LPERR08G05080, LPERR08G05090, LPERR08G05170, LPERR08G05220, LPERR08G05290, LPERR08G05330, LPERR08G05410, LPERR08G05510, LPERR08G05550, LPERR08G05800, LPERR08G05830, LPERR08G05840, LPERR08G05950, LPERR08G05970, LPERR08G06060, LPERR08G06090, LPERR08G06100, LPERR08G06120, LPERR08G06140, LPERR08G06250, LPERR08G06260, LPERR08G06520, LPERR08G06530,
LPERR08G06610, LPERR08G06650, LPERR08G06680, LPERR08G06790, LPERR08G06910, LPERR08G06920, LPERR08G06930, LPERR08G06960, LPERR08G07090, LPERR08G07120, LPERR08G07270, LPERR08G07300, LPERR08G07350, LPERR08G07360, LPERR08G07440, LPERR08G07470, LPERR08G07530, LPERR08G07540, LPERR08G07560, LPERR08G07650, LPERR08G07680, LPERR08G07740, LPERR08G07750, LPERR08G07930, LPERR08G07990,
LPERR08G08040, LPERR08G08340, LPERR08G08360, LPERR08G08450, LPERR08G08520, LPERR08G08630, LPERR08G08640, LPERR08G08670, LPERR08G08930, LPERR08G08980, LPERR08G09020, LPERR08G09080, LPERR08G09120, LPERR08G09130, LPERR08G09210, LPERR08G09430, LPERR08G09460, LPERR08G09610, LPERR08G09720, LPERR08G09770, LPERR08G10040, LPERR08G10150, LPERR08G10170, LPERR08G10180, LPERR08G10190,
LPERR08G10240, LPERR08G10250, LPERR08G10280, LPERR08G10390, LPERR08G10500, LPERR08G10510, LPERR08G10640, LPERR08G10650, LPERR08G10660, LPERR08G10750, LPERR08G10780, LPERR08G10880, LPERR08G10890, LPERR08G11150, LPERR08G11220, LPERR08G11240, LPERR08G11420, LPERR08G11430, LPERR08G11490, LPERR08G11630, LPERR08G11640, LPERR08G11710, LPERR08G11730, LPERR08G11760, LPERR08G11770,
LPERR08G11780, LPERR08G11820, LPERR08G11900, LPERR08G12000, LPERR08G12040, LPERR08G12090, LPERR08G12110, LPERR08G12140, LPERR08G12160, LPERR08G12190, LPERR08G12240, LPERR08G12280, LPERR08G12310, LPERR08G12340, LPERR08G12360, LPERR08G12460, LPERR08G12500, LPERR08G12560, LPERR08G12580, LPERR08G12590, LPERR08G12620, LPERR08G12660, LPERR08G12670, LPERR08G12710, LPERR08G12840,
LPERR08G12870, LPERR08G12900, LPERR08G13020, LPERR08G13060, LPERR08G13110, LPERR08G13150, LPERR08G13160, LPERR08G13190, LPERR08G13210, LPERR08G13260, LPERR08G13290, LPERR08G13320, LPERR08G13340, LPERR08G13420, LPERR08G13470, LPERR08G13510, LPERR08G13630, LPERR08G13720, LPERR08G13770, LPERR08G13780, LPERR08G13830, LPERR08G13900, LPERR08G14000, LPERR08G14040, LPERR08G14050,
LPERR08G14220, LPERR08G14350, LPERR08G14390, LPERR08G14610, LPERR08G14700, LPERR08G14850, LPERR08G14940, LPERR08G15060, LPERR08G15190, LPERR08G15360, LPERR08G15410, LPERR08G15440, LPERR08G15500, LPERR08G15510, LPERR08G15620, LPERR08G15690, LPERR08G15770, LPERR08G15840, LPERR08G15900, LPERR08G16020, LPERR08G16080, LPERR08G16140, LPERR08G16250, LPERR08G16560, LPERR08G16590,
LPERR08G16610, LPERR08G16640, LPERR08G16700, LPERR08G16710, LPERR08G16790, LPERR08G16830, LPERR08G16840, LPERR08G16850, LPERR08G16860, LPERR08G16940, LPERR08G16970, LPERR08G16990, LPERR08G17010, LPERR08G17020, LPERR08G17060, LPERR08G17240, LPERR08G17310, LPERR08G17400, LPERR08G17450, LPERR08G17490, LPERR08G17520, LPERR08G17570, LPERR08G17650, LPERR08G17720, LPERR08G17760,
LPERR08G17830, LPERR08G17880, LPERR08G17890, LPERR08G17940, LPERR08G18070, LPERR08G18100, LPERR08G18110, LPERR08G18140, LPERR08G18160, LPERR08G18300, LPERR08G18400, LPERR08G18440, LPERR08G18650, LPERR08G18680, LPERR08G18770, LPERR08G18800, LPERR08G18970, LPERR08G19180, LPERR08G19270, LPERR08G19320, LPERR08G19340, LPERR08G19380, LPERR08G19420, LPERR08G19460, LPERR08G19500,
LPERR08G19510, LPERR08G19580, LPERR08G19620, LPERR08G19670, LPERR08G19850, LPERR08G20020, LPERR08G20030, LPERR08G20130, LPERR08G20200, LPERR08G20210, LPERR08G20370, LPERR08G20390, LPERR08G20470, LPERR08G20490, LPERR08G20600, LPERR08G20670, LPERR08G20680, LPERR08G20700, LPERR08G20750, LPERR08G20800, LPERR09G00100, LPERR09G00230, LPERR09G00260, LPERR09G00470, LPERR09G00500,
LPERR09G00650, LPERR09G00670, LPERR09G00700, LPERR09G00720, LPERR09G00780, LPERR09G00790, LPERR09G00810, LPERR09G00940, LPERR09G00980, LPERR09G01280, LPERR09G01300, LPERR09G01360, LPERR09G01460, LPERR09G01470, LPERR09G01640, LPERR09G01650, LPERR09G01810, LPERR09G01840, LPERR09G01890, LPERR09G01960, LPERR09G01970, LPERR09G01980, LPERR09G02050, LPERR09G02080, LPERR09G02200,
LPERR09G02310, LPERR09G02400, LPERR09G02450, LPERR09G02500, LPERR09G02610, LPERR09G02740, LPERR09G02750, LPERR09G02880, LPERR09G02890, LPERR09G02920, LPERR09G02930, LPERR09G02960, LPERR09G03060, LPERR09G03070, LPERR09G03100, LPERR09G03190, LPERR09G03340, LPERR09G03450, LPERR09G03460, LPERR09G03500, LPERR09G03820, LPERR09G03840, LPERR09G03850, LPERR09G03940, LPERR09G03960,
LPERR09G04000, LPERR09G04080, LPERR09G04160, LPERR09G04220, LPERR09G04370, LPERR09G04380, LPERR09G04390, LPERR09G04400, LPERR09G04470, LPERR09G04500, LPERR09G04610, LPERR09G04620, LPERR09G04760, LPERR09G04810, LPERR09G04860, LPERR09G04910, LPERR09G04920, LPERR09G05080, LPERR09G05130, LPERR09G05150, LPERR09G05260, LPERR09G05280, LPERR09G05330, LPERR09G05370, LPERR09G05480,
LPERR09G05500, LPERR09G05580, LPERR09G05650, LPERR09G05700, LPERR09G05770, LPERR09G05780, LPERR09G05800, LPERR09G05830, LPERR09G05860, LPERR09G05910, LPERR09G05940, LPERR09G05990, LPERR09G06080, LPERR09G06090, LPERR09G06200, LPERR09G06230, LPERR09G06240, LPERR09G06500, LPERR09G06640, LPERR09G06660, LPERR09G06670, LPERR09G06680, LPERR09G06730, LPERR09G06740, LPERR09G06770,
LPERR09G06780, LPERR09G06790, LPERR09G06810, LPERR09G06820, LPERR09G06920, LPERR09G07040, LPERR09G07190, LPERR09G07320, LPERR09G07350, LPERR09G07420, LPERR09G07470, LPERR09G07550, LPERR09G07660, LPERR09G07670, LPERR09G07750, LPERR09G07800, LPERR09G07850, LPERR09G07880, LPERR09G07960, LPERR09G08070, LPERR09G08110, LPERR09G08130, LPERR09G08160, LPERR09G08190, LPERR09G08200,
LPERR09G08210, LPERR09G08250, LPERR09G08310, LPERR09G08330, LPERR09G08350, LPERR09G08400, LPERR09G08410, LPERR09G08470, LPERR09G08630, LPERR09G08660, LPERR09G08670, LPERR09G08680, LPERR09G08940, LPERR09G09040, LPERR09G09080, LPERR09G09090, LPERR09G09270, LPERR09G09340, LPERR09G09380, LPERR09G09480, LPERR09G09590, LPERR09G09640, LPERR09G09710, LPERR09G09850, LPERR09G09870,
LPERR09G09900, LPERR09G09910, LPERR09G09930, LPERR09G10000, LPERR09G10030, LPERR09G10090, LPERR09G10150, LPERR09G10170, LPERR09G10200, LPERR09G10210, LPERR09G10220, LPERR09G10330, LPERR09G10420, LPERR09G10660, LPERR09G10700, LPERR09G10750, LPERR09G10820, LPERR09G10840, LPERR09G10900, LPERR09G10970, LPERR09G10980, LPERR09G11010, LPERR09G11050, LPERR09G11100, LPERR09G11150,
LPERR09G11200, LPERR09G11230, LPERR09G11360, LPERR09G11400, LPERR09G11460, LPERR09G11510, LPERR09G11540, LPERR09G11550, LPERR09G11580, LPERR09G11670, LPERR09G11680, LPERR09G11730, LPERR09G11770, LPERR09G11810, LPERR09G11820, LPERR09G11860, LPERR09G11880, LPERR09G11890, LPERR09G11900, LPERR09G11920, LPERR09G11960, LPERR09G11970, LPERR09G12080, LPERR09G12130, LPERR09G12210,
LPERR09G12450, LPERR09G12520, LPERR09G12550, LPERR09G12660, LPERR09G12700, LPERR09G12810, LPERR09G12820, LPERR09G12850, LPERR09G12890, LPERR09G12930, LPERR09G12960, LPERR09G13090, LPERR09G13150, LPERR09G13240, LPERR09G13250, LPERR09G13260, LPERR09G13340, LPERR09G13360, LPERR09G13400, LPERR09G13600, LPERR09G13630, LPERR09G13710, LPERR09G13720, LPERR09G13820, LPERR09G13880,
LPERR09G13900, LPERR09G14130, LPERR09G14140, LPERR09G14470, LPERR09G14530, LPERR09G14560, LPERR09G14570, LPERR09G14620, LPERR09G14690, LPERR09G14790, LPERR09G14800, LPERR09G14950, LPERR09G14990, LPERR09G15020, LPERR09G15050, LPERR09G15150, LPERR09G15190, LPERR09G15210, LPERR09G15230, LPERR09G15260, LPERR09G15310, LPERR09G15400, LPERR09G15530, LPERR09G15550, LPERR09G15560,
LPERR09G15670, LPERR09G15700, LPERR09G15710, LPERR09G15720, LPERR09G15790, LPERR09G15850, LPERR09G15930, LPERR09G15940, LPERR09G16020, LPERR09G16110, LPERR09G16240, LPERR09G16310, LPERR09G16350, LPERR09G16390, LPERR09G16430, LPERR10G00120, LPERR10G00210, LPERR10G00290, LPERR10G00420, LPERR10G00560, LPERR10G00600, LPERR10G00610, LPERR10G00650, LPERR10G00680, LPERR10G00790,
LPERR10G00800, LPERR10G00810, LPERR10G00830, LPERR10G01030, LPERR10G01080, LPERR10G01330, LPERR10G01410, LPERR10G01480, LPERR10G01610, LPERR10G01660, LPERR10G01690, LPERR10G01740, LPERR10G01750, LPERR10G01840, LPERR10G01990, LPERR10G02020, LPERR10G02050, LPERR10G02060, LPERR10G02170, LPERR10G02280, LPERR10G02310, LPERR10G02720, LPERR10G02790, LPERR10G02990, LPERR10G03040,
LPERR10G03110, LPERR10G03170, LPERR10G03260, LPERR10G03270, LPERR10G03330, LPERR10G03520, LPERR10G03580, LPERR10G03600, LPERR10G03700, LPERR10G03810, LPERR10G03980, LPERR10G04120, LPERR10G04150, LPERR10G04610, LPERR10G04800, LPERR10G04930, LPERR10G04940, LPERR10G05090, LPERR10G05360, LPERR10G05370, LPERR10G05410, LPERR10G05670, LPERR10G05750, LPERR10G05800, LPERR10G05870,
LPERR10G06000, LPERR10G06010, LPERR10G06030, LPERR10G06040, LPERR10G06070, LPERR10G06090, LPERR10G06180, LPERR10G06240, LPERR10G06260, LPERR10G06390, LPERR10G06480, LPERR10G06500, LPERR10G06510, LPERR10G06650, LPERR10G06820, LPERR10G07090, LPERR10G07190, LPERR10G07270, LPERR10G07350, LPERR10G07380, LPERR10G07420, LPERR10G07430, LPERR10G07440, LPERR10G07570, LPERR10G07640,
LPERR10G07650, LPERR10G07680, LPERR10G07700, LPERR10G07900, LPERR10G07920, LPERR10G07940, LPERR10G07960, LPERR10G08010, LPERR10G08020, LPERR10G08040, LPERR10G08060, LPERR10G08110, LPERR10G08200, LPERR10G08410, LPERR10G08420, LPERR10G08500, LPERR10G08600, LPERR10G08790, LPERR10G08860, LPERR10G08890, LPERR10G08900, LPERR10G08960, LPERR10G08970, LPERR10G09040, LPERR10G09050,
LPERR10G09190, LPERR10G09240, LPERR10G09290, LPERR10G09300, LPERR10G09560, LPERR10G09570, LPERR10G09590, LPERR10G09710, LPERR10G09790, LPERR10G09800, LPERR10G09810, LPERR10G09840, LPERR10G09960, LPERR10G09990, LPERR10G10000, LPERR10G10010, LPERR10G10110, LPERR10G10190, LPERR10G10220, LPERR10G10270, LPERR10G10350, LPERR10G10400, LPERR10G10490, LPERR10G10500, LPERR10G10530,
LPERR10G10590, LPERR10G10610, LPERR10G10640, LPERR10G10680, LPERR10G10690, LPERR10G10720, LPERR10G10730, LPERR10G10740, LPERR10G10760, LPERR10G10800, LPERR10G10850, LPERR10G10870, LPERR10G10880, LPERR10G10890, LPERR10G11000, LPERR10G11050, LPERR10G11120, LPERR10G11150, LPERR10G11160, LPERR10G11170, LPERR10G11220, LPERR10G11240, LPERR10G11250, LPERR10G11270, LPERR10G11330,
LPERR10G11350, LPERR10G11360, LPERR10G11380, LPERR10G11540, LPERR10G11590, LPERR10G11710, LPERR10G11790, LPERR10G11800, LPERR10G11830, LPERR10G11840, LPERR10G11910, LPERR10G11950, LPERR10G12000, LPERR10G12030, LPERR10G12040, LPERR10G12060, LPERR10G12070, LPERR10G12080, LPERR10G12120, LPERR10G12160, LPERR10G12170, LPERR10G12200, LPERR10G12250, LPERR10G12260, LPERR10G12270,
LPERR10G12280, LPERR10G12300, LPERR10G12350, LPERR10G12370, LPERR10G12390, LPERR10G12410, LPERR10G12500, LPERR10G12530, LPERR10G12630, LPERR10G12760, LPERR10G12900, LPERR10G12990, LPERR10G13140, LPERR10G13230, LPERR10G13250, LPERR10G13260, LPERR10G13380, LPERR10G13390, LPERR10G13480, LPERR10G13500, LPERR10G13540, LPERR10G13610, LPERR10G13660, LPERR10G13730, LPERR10G13750,
LPERR10G13760, LPERR10G13780, LPERR10G13910, LPERR10G13920, LPERR10G13980, LPERR10G14050, LPERR10G14070, LPERR10G14220, LPERR10G14240, LPERR10G14300, LPERR10G14330, LPERR10G14380, LPERR10G14390, LPERR10G14420, LPERR10G14450, LPERR10G14520, LPERR10G14530, LPERR10G14550, LPERR10G14580, LPERR10G14720, LPERR10G14920, LPERR10G15000, LPERR10G15260, LPERR10G15310, LPERR10G15410,
LPERR10G15730, LPERR11G00390, LPERR11G00430, LPERR11G00460, LPERR11G00520, LPERR11G00580, LPERR11G00680, LPERR11G00730, LPERR11G00740, LPERR11G00770, LPERR11G00780, LPERR11G00840, LPERR11G00960, LPERR11G01050, LPERR11G01070, LPERR11G01100, LPERR11G01110, LPERR11G01430, LPERR11G01620, LPERR11G01700, LPERR11G01750, LPERR11G01760, LPERR11G01850, LPERR11G02040, LPERR11G02100,
LPERR11G02110, LPERR11G02140, LPERR11G02280, LPERR11G02380, LPERR11G02570, LPERR11G02720, LPERR11G02740, LPERR11G02750, LPERR11G02920, LPERR11G02940, LPERR11G02960, LPERR11G03100, LPERR11G03130, LPERR11G03160, LPERR11G03380, LPERR11G03400, LPERR11G03480, LPERR11G03490, LPERR11G03550, LPERR11G03630, LPERR11G03720, LPERR11G03890, LPERR11G03920, LPERR11G03980, LPERR11G03990,
LPERR11G04050, LPERR11G04100, LPERR11G04130, LPERR11G04140, LPERR11G04150, LPERR11G04180, LPERR11G04190, LPERR11G04230, LPERR11G04240, LPERR11G04300, LPERR11G04400, LPERR11G04430, LPERR11G04440, LPERR11G04450, LPERR11G04490, LPERR11G04610, LPERR11G04730, LPERR11G04840, LPERR11G04960, LPERR11G05010, LPERR11G05120, LPERR11G05150, LPERR11G05270, LPERR11G05290, LPERR11G05320,
LPERR11G05440, LPERR11G05450, LPERR11G05570, LPERR11G05580, LPERR11G05590, LPERR11G05600, LPERR11G05610, LPERR11G05630, LPERR11G05650, LPERR11G05660, LPERR11G05710, LPERR11G05730, LPERR11G06000, LPERR11G06050, LPERR11G06150, LPERR11G06240, LPERR11G06250, LPERR11G06300, LPERR11G06420, LPERR11G06500, LPERR11G06510, LPERR11G06600, LPERR11G06700, LPERR11G06710, LPERR11G06780,
LPERR11G06890, LPERR11G06910, LPERR11G06980, LPERR11G06990, LPERR11G07010, LPERR11G07040, LPERR11G07110, LPERR11G07160, LPERR11G07190, LPERR11G07230, LPERR11G07320, LPERR11G07370, LPERR11G07420, LPERR11G07450, LPERR11G07500, LPERR11G07510, LPERR11G07570, LPERR11G07580, LPERR11G07770, LPERR11G07780, LPERR11G07830, LPERR11G07920, LPERR11G07950, LPERR11G07960, LPERR11G08270,
LPERR11G08470, LPERR11G08500, LPERR11G08540, LPERR11G08560, LPERR11G08570, LPERR11G08630, LPERR11G08660, LPERR11G08780, LPERR11G08870, LPERR11G09010, LPERR11G09100, LPERR11G09140, LPERR11G09260, LPERR11G09380, LPERR11G09480, LPERR11G09540, LPERR11G09630, LPERR11G09680, LPERR11G09830, LPERR11G09940, LPERR11G09950, LPERR11G10020, LPERR11G10030, LPERR11G10040, LPERR11G10050,
LPERR11G10290, LPERR11G10300, LPERR11G10680, LPERR11G10750, LPERR11G10770, LPERR11G10780, LPERR11G10860, LPERR11G10910, LPERR11G10930, LPERR11G11030, LPERR11G11060, LPERR11G11080, LPERR11G11310, LPERR11G11420, LPERR11G11650, LPERR11G11670, LPERR11G11700, LPERR11G11730, LPERR11G11810, LPERR11G11820, LPERR11G11860, LPERR11G12020, LPERR11G12060, LPERR11G12070, LPERR11G12220,
LPERR11G12230, LPERR11G12270, LPERR11G12290, LPERR11G12350, LPERR11G12370, LPERR11G12380, LPERR11G12410, LPERR11G12440, LPERR11G12450, LPERR11G12520, LPERR11G12660, LPERR11G12710, LPERR11G12730, LPERR11G12760, LPERR11G12780, LPERR11G12820, LPERR11G12830, LPERR11G12900, LPERR11G12950, LPERR11G12960, LPERR11G12980, LPERR11G13000, LPERR11G13110, LPERR11G13120, LPERR11G13130,
LPERR11G13150, LPERR11G13180, LPERR11G13210, LPERR11G13220, LPERR11G13380, LPERR11G13400, LPERR11G13410, LPERR11G13450, LPERR11G13510, LPERR11G13580, LPERR11G13610, LPERR11G13830, LPERR11G13850, LPERR11G13950, LPERR11G13990, LPERR11G14000, LPERR11G14060, LPERR11G14100, LPERR11G14110, LPERR11G14210, LPERR11G14290, LPERR11G14340, LPERR11G14380, LPERR11G14410, LPERR11G14460,
LPERR11G14510, LPERR11G14550, LPERR11G14560, LPERR11G14570, LPERR11G14600, LPERR11G14610, LPERR11G14650, LPERR11G14700, LPERR11G14730, LPERR11G14770, LPERR11G14800, LPERR11G14830, LPERR11G14880, LPERR11G14910, LPERR11G14930, LPERR11G14940, LPERR11G15090, LPERR11G15180, LPERR11G15240, LPERR11G15270, LPERR11G15360, LPERR11G15480, LPERR11G15680, LPERR11G15910, LPERR11G15930,
LPERR11G15940, LPERR11G15980, LPERR11G15990, LPERR11G16220, LPERR11G16430, LPERR11G16470, LPERR11G16490, LPERR11G16570, LPERR11G16600, LPERR11G16630, LPERR11G16710, LPERR11G16760, LPERR11G16780, LPERR11G16800, LPERR11G16840, LPERR11G16880, LPERR11G16910, LPERR11G16920, LPERR11G16990, LPERR11G17000, LPERR11G17060, LPERR11G17190, LPERR11G17240, LPERR11G17310, LPERR11G17330,
LPERR11G17340, LPERR11G17400, LPERR11G17420, LPERR11G17450, LPERR11G17490, LPERR11G17530, LPERR11G17610, LPERR11G17630, LPERR11G17740, LPERR11G17830, LPERR11G17860, LPERR11G17910, LPERR11G18080, LPERR11G18230, LPERR11G18340, LPERR11G18370, LPERR11G18440, LPERR11G18510, LPERR11G18560, LPERR11G18600, LPERR11G18930, LPERR11G19010, LPERR11G19040, LPERR11G19110, LPERR11G19210,
LPERR11G19230, LPERR11G19300, LPERR11G19360, LPERR11G19620, LPERR11G19630, LPERR11G19900, LPERR11G20140, LPERR11G20200, LPERR11G20330, LPERR11G20390, LPERR11G20400, LPERR11G20430, LPERR12G00030, LPERR12G00070, LPERR12G00480, LPERR12G00510, LPERR12G00550, LPERR12G00620, LPERR12G00640, LPERR12G00650, LPERR12G00810, LPERR12G00820, LPERR12G01030, LPERR12G01210, LPERR12G01250,
LPERR12G01490, LPERR12G01500, LPERR12G01590, LPERR12G01600, LPERR12G01710, LPERR12G02020, LPERR12G02200, LPERR12G02210, LPERR12G02290, LPERR12G02300, LPERR12G02490, LPERR12G02580, LPERR12G02830, LPERR12G02950, LPERR12G02990, LPERR12G03010, LPERR12G03060, LPERR12G03190, LPERR12G03330, LPERR12G03520, LPERR12G03530, LPERR12G03540, LPERR12G03570, LPERR12G03600, LPERR12G03620,
LPERR12G03640, LPERR12G03730, LPERR12G03740, LPERR12G03750, LPERR12G03760, LPERR12G03780, LPERR12G03800, LPERR12G03840, LPERR12G03960, LPERR12G04030, LPERR12G04060, LPERR12G04090, LPERR12G04110, LPERR12G04130, LPERR12G04150, LPERR12G04160, LPERR12G04170, LPERR12G04250, LPERR12G04260, LPERR12G04310, LPERR12G04330, LPERR12G04340, LPERR12G04440, LPERR12G04460, LPERR12G04610,
LPERR12G04680, LPERR12G04770, LPERR12G04830, LPERR12G04880, LPERR12G04900, LPERR12G04960, LPERR12G05080, LPERR12G05090, LPERR12G05280, LPERR12G05290, LPERR12G05370, LPERR12G05380, LPERR12G05400, LPERR12G05660, LPERR12G05690, LPERR12G05710, LPERR12G05750, LPERR12G05820, LPERR12G06120, LPERR12G06130, LPERR12G06150, LPERR12G06270, LPERR12G06330, LPERR12G06520, LPERR12G06550,
LPERR12G06700, LPERR12G06720, LPERR12G06730, LPERR12G06740, LPERR12G06750, LPERR12G06800, LPERR12G06820, LPERR12G07070, LPERR12G07180, LPERR12G07300, LPERR12G07430, LPERR12G07460, LPERR12G07570, LPERR12G07660, LPERR12G07780, LPERR12G07820, LPERR12G07910, LPERR12G07920, LPERR12G07960, LPERR12G08070, LPERR12G08270, LPERR12G08430, LPERR12G08550, LPERR12G08680, LPERR12G08710,
LPERR12G08770, LPERR12G08800, LPERR12G08820, LPERR12G08910, LPERR12G08940, LPERR12G08960, LPERR12G08980, LPERR12G08990, LPERR12G09170, LPERR12G09180, LPERR12G09270, LPERR12G09280, LPERR12G09430, LPERR12G09490, LPERR12G09630, LPERR12G09650, LPERR12G09670, LPERR12G09810, LPERR12G09840, LPERR12G10020, LPERR12G10060, LPERR12G10150, LPERR12G10170, LPERR12G10200, LPERR12G10290,
LPERR12G10340, LPERR12G10400, LPERR12G10470, LPERR12G10490, LPERR12G10640, LPERR12G10670, LPERR12G10750, LPERR12G10820, LPERR12G10830, LPERR12G10880, LPERR12G10970, LPERR12G10990, LPERR12G11060, LPERR12G11100, LPERR12G11220, LPERR12G11240, LPERR12G11290, LPERR12G11320, LPERR12G11410, LPERR12G11570, LPERR12G11710, LPERR12G11860, LPERR12G11880, LPERR12G11910, LPERR12G11930,
LPERR12G12020, LPERR12G12030, LPERR12G12080, LPERR12G12140, LPERR12G12160, LPERR12G12170, LPERR12G12240, LPERR12G12340, LPERR12G12430, LPERR12G12450, LPERR12G12460, LPERR12G12480, LPERR12G12610, LPERR12G12720, LPERR12G12840, LPERR12G12910, LPERR12G12930, LPERR12G13010, LPERR12G13060, LPERR12G13110, LPERR12G13330, LPERR12G13340, LPERR12G13380, LPERR12G13420, LPERR12G13470,
LPERR12G13490, LPERR12G13500, LPERR12G13520, LPERR12G13540, LPERR12G13580, LPERR12G13640, LPERR12G13650, LPERR12G13750, LPERR12G13780, LPERR12G13800, LPERR12G13820, LPERR12G13830, LPERR12G13840, LPERR12G13860, LPERR12G13880, LPERR12G13950, LPERR12G13990, LPERR12G14000, LPERR12G14040, LPERR12G14080, LPERR12G14100, LPERR12G14270, LPERR12G14290, LPERR12G14320, LPERR12G14350,
LPERR12G14360, LPERR12G14370, LPERR12G14400, LPERR12G14480, LPERR12G14500, LPERR12G14570, LPERR12G14650, LPERR12G14770, LPERR12G14790, LPERR12G14810, LPERR12G14820, LPERR12G14840, LPERR12G14870, LPERR12G14890, LPERR12G14930, LPERR12G14980, LPERR12G15010, LPERR12G15050, LPERR12G15110, LPERR12G15160, LPERR12G15290, LPERR12G15330, LPERR12G15450, LPERR12G15480, LPERR12G15490,
LPERR12G15610, LPERR12G15640, LPERR12G15650, LPERR12G15660, LPERR12G15750, LPERR12G15800, LPERR12G15810, LPERR12G15830, LPERR12G15840, LPERR12G15900, LPERR12G15920, LPERR12G15960, LPERR12G15970, LPERR12G15980, LPERR12G16010, LPERR12G16020, LPERR12G16100, LPERR12G16120, LPERR12G16170, LPERR12G16190, LPERR12G16200, LPERR12G16230, LPERR12G16280, LPERR12G16300, LPERR12G16310,
LPERR12G16320, LPERR12G16340, LPERR12G16350, LPERR12G16370, LPERR12G16400, LPERR12G16460, LPERR12G16470, LPERR12G16560, LPERR12G16610, LPERR12G16650, LPERR12G16700, LPERR12G16710, LPERR12G16740, LPERR12G16750, LPERR12G16830, LPERR12G16850, LPERR12G16880, LPERR12G16940, LPERR12G17090, LPERR12G17140, LSM8, MED11, MED6, PSD2, PURA
